Selenocysteinyl-tRNA(Sec) biosynthesis in Lacticaseibacillus saniviri JCM 17471 = DSM 24301

Class: Aminoacyl-tRNA biosynthesis. Proteins placed by automatic annotation (unreviewed entries).

Sub-pathway: L-seryl-tRNA(Sec) from L-serine and tRNA(Sec)
Step 1 of 1: serine--tRNA ligase (EC 6.1.1.11). Genes: serS (IV56_GL001716, A0A0R2N2F1)
  tRNA(Ser) + L-serine + ATP = L-seryl-tRNA(Ser) + AMP + diphosphate + H(+) [RHEA:12292]
  tRNA(Sec) + L-serine + ATP = L-seryl-tRNA(Sec) + AMP + diphosphate + H(+) [RHEA:42580]
